Organism: Actibacterium naphthalenivorans. Proteins placed by automatic annotation (unreviewed entries).

Member: preQ1 synthase (EC 1.7.1.13). Genes: queF (GGR17_000703, A0A840CA18)
  7-aminomethyl-7-carbaguanine + 2 NADP(+) = 7-cyano-7-carbaguanine + 2 NADPH + 3 H(+) [RHEA:13409]
Member: tRNA-guanosine(34) preQ1 transglycosylase (EC 2.4.2.29). Genes: tgt (GGR17_003024, A0A840CGH7)
  7-aminomethyl-7-carbaguanine + guanosine(34) in tRNA = 7-aminomethyl-7-carbaguanosine(34) in tRNA + guanine [RHEA:24104]
Member: S-adenosylmethionine:tRNA ribosyltransferase-isomerase (EC 2.4.99.17). Genes: queA (GGR17_003051, A0A840CJ62)
  7-aminomethyl-7-carbaguanosine(34) in tRNA + S-adenosyl-L-methionine = epoxyqueuosine(34) in tRNA + adenine + L-methionine + 2 H(+) [RHEA:32155]
Member: epoxyqueuosine reductase (EC 1.17.99.6). Genes: queG (GGR17_001316, A0A840C7X2)
  epoxyqueuosine(34) in tRNA + AH2 = queuosine(34) in tRNA + A + H2O [RHEA:32159]

Pathway: tRNA-queuosine biosynthesis (trna modification) in Actibacterium naphthalenivorans.
